A KEGG organism pathway
Organism: Bacillus caldolyticus (Prokaryotes > Bacteria > Bacilli > Geobacillus)
The steps and any description are KEGG's general ones. This genome's genes are matched to them by orthology.

Reactions:
D-Glucose 1-phosphate <=> D-Glucose 6-phosphate (R08639, EC 5.4.2.2). Catalysed by phosphoglucomutase: CWI35_07430; phosphomannomutase / phosphoglucomutase: CWI35_08285.
1D-myo-Inositol 3-phosphate => myo-Inositol. 1D-myo-Inositol 3-phosphate + H2O <=> myo-Inositol + Orthophosphate (R01187, EC 3.1.3.25). Catalysed by myo-inositol-1(or 4)-monophosphatase: CWI35_04885.
D-Glucose => D-Glucose 6-phosphate. ATP + D-Glucose <=> ADP + D-Glucose 6-phosphate (R00299, EC 2.7.1.2). Catalysed by glucokinase: CWI35_16185.

This pathway is Streptomycin biosynthesis - Bacillus caldolyticus.
KEGG pathway bcal00521
Class: Metabolism > Biosynthesis of other secondary metabolites
